Pedobacter_sp__Leaf194_SEED_model (roschlec/phdproject): Sphingolipid metabolism
Organism: Pedobacter sp. Leaf194
4 reactions and 16 genes.
The model file names no subsystems; reactions are grouped by the subsystem or pathway that their identifiers have in BiGG, VMH, KEGG or MetaCyc, so a group may be only a fragment of its pathway.

- H2O + LacCer <=> Galactose + Glucocerebroside in the cytosol_0. beta-D-Galactosyl-1,4-beta-D-glucosylceramide galactohydrolase (EC 3.2.1.23), encoded by fig|1736297.5.peg.2330 or fig|1736297.5.peg.2328 or fig|1736297.5.peg.2199 or fig|1736297.5.peg.4016 or fig|1736297.5.peg.3106 or fig|1736297.5.peg.4021 or fig|1736297.5.peg.1780 or fig|1736297.5.peg.4019 or fig|1736297.5.peg.2359 or fig|1736297.5.peg.2064 or fig|1736297.5.peg.2329 or fig|1736297.5.peg.2999 or fig|1736297.5.peg.2343 or fig|1736297.5.peg.1803.
- H2O + LacCer <=> beta D-Galactose + Glucocerebroside in the cytosol_0. beta-D-Galactosyl-1,4-beta-D-glucosylceramide galactohydrolase (EC 3.2.1.23), encoded by fig|1736297.5.peg.2064 or fig|1736297.5.peg.2329 or fig|1736297.5.peg.2343 or fig|1736297.5.peg.2999 or fig|1736297.5.peg.1803 or fig|1736297.5.peg.2359 or fig|1736297.5.peg.4021 or fig|1736297.5.peg.1780 or fig|1736297.5.peg.4019 or fig|1736297.5.peg.2330 or fig|1736297.5.peg.2328 or fig|1736297.5.peg.4016 or fig|1736297.5.peg.2199 or fig|1736297.5.peg.3106.
- H2O + Sphingomyelin <=> H+ + Ceramide + Phosphocholine in the cytosol_0. Sphingomyelin cholinephosphohydrolase (EC 3.1.4.12), encoded by fig|1736297.5.peg.2612.
- Neu5Ac + Cerebroside <=> H2O + GM4 in the cytosol_0. Acylneuraminyl hydrolase (EC 3.2.1.18), encoded by fig|1736297.5.peg.1290.